Organism: Geothermobacter ehrlichii. Proteins placed by automatic annotation (unreviewed entries).

Sub-pathway: 7,8-dihydrofolate from 2-amino-4-hydroxy-6-hydroxymethyl-7,8-dihydropteridine diphosphate and 4-aminobenzoate
Step 1 of 2: dihydropteroate synthase (EC 2.5.1.15). Genes: EDC39_11821 (A0A5D3WGT8)
  (7,8-dihydropterin-6-yl)methyl diphosphate + 4-aminobenzoate = 7,8-dihydropteroate + diphosphate [RHEA:19949]
Step 2 of 2: tetrahydrofolate synthase (EC 6.3.2.17); dihydrofolate synthase (EC 6.3.2.12). Genes: EDC39_11831 (A0A5D3WG70)
  (6S)-5,6,7,8-tetrahydrofolyl-(gamma-L-Glu)(n) + L-glutamate + ATP = (6S)-5,6,7,8-tetrahydrofolyl-(gamma-L-Glu)(n+1) + ADP + phosphate + H(+) [RHEA:10580]
  7,8-dihydropteroate + L-glutamate + ATP = 7,8-dihydrofolate + ADP + phosphate + H(+) [RHEA:23584]
  10-formyltetrahydrofolyl-(gamma-L-Glu)(n) + L-glutamate + ATP = 10-formyltetrahydrofolyl-(gamma-L-Glu)(n+1) + ADP + phosphate + H(+) [RHEA:51904]
  (6R)-5,10-methylenetetrahydrofolyl-(gamma-L-Glu)(n) + L-glutamate + ATP = (6R)-5,10-methylenetetrahydrofolyl-(gamma-L-Glu)(n+1) + ADP + phosphate + H(+) [RHEA:51912]

Sub-pathway: 5,6,7,8-tetrahydrofolate from 7,8-dihydrofolate
Step 1 of 1: dihydrofolate reductase (EC 1.5.1.3). Genes: EDC39_10514 (A0A5D3WJY4)
  (6S)-5,6,7,8-tetrahydrofolate + NADP(+) = 7,8-dihydrofolate + NADPH + H(+) [RHEA:15009]

Not placed at a step:
Other members. Genes: EDC39_10381 (A0A5D3WPA1)

Pathway: tetrahydrofolate biosynthesis (cofactor biosynthesis) in Geothermobacter ehrlichii.
